Phenylalanine metabolism - Mycolicibacterium alvei
KEGG pathway malv00360
Organism: Mycolicibacterium alvei (Prokaryotes > Bacteria > Actinomycetota > Mycolicibacterium)
Derived from the reference map by orthology, which does not show that the pathway is active here.
Only part of this genome's gene assignments is listed here.
Class: Metabolism > Amino acid metabolism

Trans-cinnamate degradation, trans-cinnamate => acetyl-CoA (module M00545, complete in this genome):
1) trans-Cinnamate => cis-3-(3-Carboxyethenyl)-3,5-cyclohexadiene-1,2-diol. trans-Cinnamate + Oxygen + NADH + H+ <=> cis-3-(3-Carboxyethenyl)-3,5-cyclohexadiene-1,2-diol + NAD+ (R06783, EC 1.14.12.19). Catalysed by 3-phenylpropionate/trans-cinnamate dioxygenase ferredoxin reductase component: MALV_06410, MALV_40650.
2) cis-3-(3-Carboxyethenyl)-3,5-cyclohexadiene-1,2-diol => trans-2,3-Dihydroxycinnamate. Reaction R06785.
3) From the substrate of step 1: trans-Cinnamate => trans-3-Hydroxycinnamate. Reaction R06781.
4) trans-3-Hydroxycinnamate => trans-2,3-Dihydroxycinnamate. trans-3-Hydroxycinnamate + Oxygen + NADH + H+ <=> trans-2,3-Dihydroxycinnamate + H2O + NAD+ (R06787, EC 1.14.13.127). Catalysed by 3-(3-hydroxy-phenyl)propionate hydroxylase: mhpA_1 (MALV_37320), mhpA_2 (MALV_51950).
5) trans-2,3-Dihydroxycinnamate => 2-Hydroxy-6-ketononatrienedioate. trans-2,3-Dihydroxycinnamate + Oxygen <=> 2-Hydroxy-6-ketononatrienedioate (R06788, EC 1.13.11.16). Catalysed by 2,3-dihydroxyphenylpropionate 1,2-dioxygenase: mhpB_1 (MALV_21080), mhpB_2 (MALV_51960).
6) 2-Hydroxy-6-ketononatrienedioate => 2-Hydroxy-2,4-pentadienoate. 2-Hydroxy-6-ketononatrienedioate + H2O <=> 2-Hydroxy-2,4-pentadienoate + Fumarate (R06789, EC 3.7.1.14). Catalysed by 2-hydroxy-6-oxonona-2,4-dienedioate hydrolase: MALV_51940, MALV_53090.
7) 2-Hydroxy-2,4-pentadienoate => 4-Hydroxy-2-oxopentanoate. 2-Hydroxy-2,4-pentadienoate + H2O <=> 4-Hydroxy-2-oxopentanoate (R02601, EC 4.2.1.80). Catalysed by 2-keto-4-pentenoate hydratase: MALV_42700.
8) 4-Hydroxy-2-oxopentanoate => Acetaldehyde. Acetaldehyde + Pyruvate <=> 4-Hydroxy-2-oxopentanoate (R00750, EC 4.1.3.39). Catalysed by 4-hydroxy 2-oxovalerate aldolase: bphI-2 (MALV_42720).
9) Acetaldehyde <=> Acetyl-CoA. Acetaldehyde + CoA + NAD+ <=> Acetyl-CoA + NADH + H+ (R00228, EC 1.2.1.10). Catalysed by acetaldehyde dehydrogenase: mhpF (MALV_42710).

Phenylacetate degradation, phenylaxetate => acetyl-CoA/succinyl-CoA (module M00878, partly present):
1) Phenylacetic acid => Phenylacetyl-CoA. ATP + Phenylacetic acid + CoA <=> AMP + Diphosphate + Phenylacetyl-CoA (R02539, EC 6.2.1.30). Catalysed by phenylacetate-CoA ligase: MALV_27890.
2) Phenylacetyl-CoA => 2-(1,2-Epoxy-1,2-dihydrophenyl)acetyl-CoA. Phenylacetyl-CoA + Oxygen + NADPH + H+ <=> 2-(1,2-Epoxy-1,2-dihydrophenyl)acetyl-CoA + H2O + NADP+ (R09838, EC 1.14.13.149). Catalysed by ring-1,2-phenylacetyl-CoA epoxidase subunit PaaA: MALV_27940; ring-1,2-phenylacetyl-CoA epoxidase subunit PaaB: MALV_27930; ring-1,2-phenylacetyl-CoA epoxidase subunit PaaC: MALV_27920; ring-1,2-phenylacetyl-CoA epoxidase subunit PaaD: MALV_27910; ring-1,2-phenylacetyl-CoA epoxidase subunit PaaE: MALV_27900.
3) 2-(1,2-Epoxy-1,2-dihydrophenyl)acetyl-CoA <=> 2-Oxepin-2(3H)-ylideneacetyl-CoA (R09837, EC 5.3.3.18). Catalysed by 2-(1,2-epoxy-1,2-dihydrophenyl)acetyl-CoA isomerase: MALV_02530, MALV_13710, MALV_17110, MALV_21190, MALV_27950, MALV_35750.
4) 2-Oxepin-2(3H)-ylideneacetyl-CoA => 3-Oxo-5,6-dehydrosuberyl-CoA semialdehyde. 2-Oxepin-2(3H)-ylideneacetyl-CoA + H2O <=> 3-Oxo-5,6-dehydrosuberyl-CoA semialdehyde (R09836, EC 3.3.2.12). Catalysed by oxepin-CoA hydrolase / 3-oxo-5,6-dehydrosuberyl-CoA semialdehyde dehydrogenase: MALV_28000.
5) 3-Oxo-5,6-dehydrosuberyl-CoA semialdehyde => 3-Oxo-5,6-dehydrosuberyl-CoA. 3-Oxo-5,6-dehydrosuberyl-CoA semialdehyde + NADP+ + H2O <=> 3-Oxo-5,6-dehydrosuberyl-CoA + NADPH + H+ (R09820, EC 1.2.1.91). Catalysed by oxepin-CoA hydrolase / 3-oxo-5,6-dehydrosuberyl-CoA semialdehyde dehydrogenase: MALV_28000.
6) 3-Oxo-5,6-dehydrosuberyl-CoA => 5-Carboxy-2-pentenoyl-CoA. 3-Oxo-5,6-dehydrosuberyl-CoA + CoA <=> 5-Carboxy-2-pentenoyl-CoA + Acetyl-CoA (R09839, EC 2.3.1.223). Catalysed by 2-(1,2-epoxy-1,2-dihydrophenyl)acetyl-CoA isomerase: MALV_02530, MALV_13710, MALV_17110, MALV_21190, MALV_27950, MALV_35750.
7) 5-Carboxy-2-pentenoyl-CoA => (3S)-3-Hydroxyadipyl-CoA. 5-Carboxy-2-pentenoyl-CoA + H2O <=> (3S)-3-Hydroxyadipyl-CoA (R06942, EC 4.2.1.17). Catalysed by enoyl-CoA hydratase: MALV_10160, MALV_16200, MALV_48070, MALV_54030.
8) (3S)-3-Hydroxyadipyl-CoA => 3-Oxoadipyl-CoA. (3S)-3-Hydroxyadipyl-CoA + NAD+ <=> 3-Oxoadipyl-CoA + NADH + H+ (R06941, EC 1.1.1.157). Catalysed by 3-hydroxybutyryl-CoA dehydrogenase: MALV_27720, MALV_27960.
9) 3-Oxoadipyl-CoA => Succinyl-CoA. Reaction R00829.

Further reactions:
- 3-(2,3-Dihydroxyphenyl)propanoate => 2-Hydroxy-6-oxonona-2,4-diene-1,9-dioate. 3-(2,3-Dihydroxyphenyl)propanoate + Oxygen <=> 2-Hydroxy-6-oxonona-2,4-diene-1,9-dioate (R04376, EC 1.13.11.16). Catalysed by 2,3-dihydroxyphenylpropionate 1,2-dioxygenase: mhpB_1, mhpB_2.
- 2-Hydroxy-6-oxonona-2,4-diene-1,9-dioate => Succinate + 2-Hydroxy-2,4-pentadienoate. 2-Hydroxy-2,4-pentadienoate + Succinate <=> 2-Hydroxy-6-oxonona-2,4-diene-1,9-dioate + H2O (R02603, EC 3.7.1.14). Catalysed by 2-hydroxy-6-oxonona-2,4-dienedioate hydrolase: MALV_51940, MALV_53090.
- 3-(3-Hydroxyphenyl)propanoic acid => 3-(2,3-Dihydroxyphenyl)propanoate. 3-(3-Hydroxyphenyl)propanoic acid + Oxygen + NADH + H+ <=> 3-(2,3-Dihydroxyphenyl)propanoate + H2O + NAD+ (R06786, EC 1.14.13.127). Catalysed by 3-(3-hydroxy-phenyl)propionate hydroxylase: mhpA_1, mhpA_2.
- Phenylpropanoate => cis-3-(Carboxy-ethyl)-3,5-cyclo-hexadiene-1,2-diol. Phenylpropanoate + Oxygen + NADH + H+ <=> cis-3-(Carboxy-ethyl)-3,5-cyclo-hexadiene-1,2-diol + NAD+ (R06782, EC 1.14.12.19). Catalysed by 3-phenylpropionate/trans-cinnamate dioxygenase ferredoxin reductase component: MALV_06410, MALV_40650.
- Phenylpyruvate <=> L-Phenylalanine. L-Phenylalanine + 2-Oxoglutarate <=> Phenylpyruvate + L-Glutamate (R00694, EC 2.6.1.9). Catalysed by histidinol-phosphate aminotransferase: MALV_02430, hisC (MALV_09350), MALV_23800, pat (MALV_39160).
- D-Phenylalanine => Phenylpyruvate. D-Phenylalanine + H2O + Quinone <=> Phenylpyruvate + Ammonia + Hydroquinone (R01374, EC 1.4.5.1). Catalysed by D-amino-acid dehydrogenase: MALV_39530.
- Phenylacetaldehyde <=> Phenylacetic acid. Phenylacetaldehyde + NAD+ + H2O <=> Phenylacetic acid + NADH + H+ (R02536, EC 1.2.1.39). Catalysed by phenylacetaldehyde dehydrogenase: MALV_46780.
- 2-Phenylacetamide => Phenylacetic acid. 2-Phenylacetamide + H2O <=> Phenylacetic acid + Ammonia (R02540, EC 3.5.1.4). Catalysed by amidase: MALV_00960, MALV_14780, MALV_27860, MALV_32170.
- L-Phenylalanine => 2-Phenylacetamide. L-Phenylalanine + Oxygen <=> 2-Phenylacetamide + CO2 (R00698, EC 1.11.1.21). Catalysed by catalase-peroxidase: katG1 (MALV_38800).
- Phenethylamine <=> Phenylacetaldehyde. Phenethylamine + Oxygen + H2O <=> Phenylacetaldehyde + Ammonia + Hydrogen peroxide (R02613, EC 1.4.3.21, 1.4.3.4). Catalysed by monoamine oxidase: MALV_05500, MALV_05510, MALV_18460; primary-amine oxidase: MALV_04300.

Modules complete in this genome:
- Trans-cinnamate degradation, trans-cinnamate => acetyl-CoA (M00545)
